Organism: Adlercreutzia equolifaciens subsp. celatus DSM 18785. Proteins placed by automatic annotation (unreviewed entries).

Sub-pathway: 1-deoxy-D-xylulose 5-phosphate from D-glyceraldehyde 3-phosphate and pyruvate
Step 1 of 1: 1-deoxy-D-xylulose-5-phosphate synthase (EC 2.2.1.7). Genes: dxs (DMP10_09235, A0A3N0AS52)
  D-glyceraldehyde 3-phosphate + pyruvate + H(+) = 1-deoxy-D-xylulose 5-phosphate + CO2 [RHEA:12605]

Pathway: 1-deoxy-D-xylulose 5-phosphate biosynthesis (metabolic intermediate biosynthesis) in Adlercreutzia equolifaciens subsp. celatus DSM 18785.
